Organism: Conchiformibius steedae. Proteins placed by automatic annotation (unreviewed entries).

Member: 7-cyano-7-deazaguanine synthase (EC 6.3.4.20). Genes: queC (EII21_10025, A0A3P2A109)
  7-carboxy-7-carbaguanine + NH4(+) + 2 ATP = 7-cyano-7-carbaguanine + 2 AMP + 2 diphosphate + 2 H(+) [RHEA:27982]

Pathway: 7-cyano-7-deazaguanine biosynthesis (purine metabolism) in Conchiformibius steedae.
